Organism: Medicago truncatula
Source: MapMan bin assignment (PLAZA 5.0)

Scaffold component (9):
Medtr1g040925 Medtr1g040995 Medtr5g039770 Medtr5g039880 Medtr6g011700 Medtr6g011770 Medtr7g039660 Medtr7g039690 Medtr8g056030

Substrate adaptor activities (28):
Medtr2g009340, Medtr1g035720, Medtr4g074190, Medtr5g015680, Medtr7g108290, Medtr1g072650, Medtr1g106430, Medtr3g088660, Medtr4g095430, Medtr5g015790, Medtr7g086500, Medtr3g088560, Medtr4g022330, Medtr4g104140, Medtr1g088885, Medtr5g016060, Medtr5g096790, Medtr1g029850, Medtr5g096700, Medtr3g075270, Medtr4g093850, Medtr3g072160, Medtr5g087500, Medtr8g028190, Medtr7g104170,
Medtr7g094490, Medtr3g061090, Medtr1g014070

MapMan bin: Protein homeostasis > ubiquitin-proteasome system > ubiquitin-fold protein conjugation > Cullin-based ubiquitylation complexes > CUL3-BTB E3 ubiquitin ligase complexes
Identifier: 19.2.2.8.2
Parent bin: Protein homeostasis > ubiquitin-proteasome system > ubiquitin-fold protein conjugation > Cullin-based ubiquitylation complexes
Child terms with annotated genes: Protein homeostasis > ubiquitin-proteasome system > ubiquitin-fold protein conjugation > Cullin-based ubiquitylation complexes > CUL3-BTB E3 ubiquitin ligase complexes > scaffold component CUL3 (9); Protein homeostasis > ubiquitin-proteasome system > ubiquitin-fold protein conjugation > Cullin-based ubiquitylation complexes > CUL3-BTB E3 ubiquitin ligase complexes > BTB/POZ substrate adaptor activities (28)
